Pathway: Phenazine biosynthesis - Okeanomitos corallinicola
KEGG pathway ocf00405
Organism: Okeanomitos corallinicola (Prokaryotes > Bacteria > Cyanobacteriota > Okeanomitos)
Genes are placed on KEGG's reference pathway by orthology. The organism may not use every step.
Only part of this genome's gene assignments is listed here.
Class: Metabolism > Biosynthesis of other secondary metabolites

## Reactions
- Chorismate => Anthranilate. Chorismate + L-Glutamine <=> Anthranilate + Pyruvate + L-Glutamate (R00986, EC 4.1.3.27). Catalysed by anthranilate synthase component I: trpE (WJM97_10195).
